L-phenylalanine biosynthesis II in Undaria pinnatifida
Subsystem of 16bestgem Undaria pinnatifida, a genome-scale metabolic model of Undaria pinnatifida. It holds 4 reactions and 6 genes.

1. L-Arogenate hydro-lyase (decarboxylating)
   H+ + L-arogenate → CO2 + H2O + L-phenylalanine  (cytosol)
   Genes: (UNPIN1301CG0040 and UNPIN0297CG0020) or (UNPIN0952CG0040)

2. Chorismate pyruvatemutase
   chorismate ⇌ prephenate  (cytosol)
   Genes: UNPIN0118CG0190

3. L-Aspartate:2-oxoglutarate aminotransferase
   L-arogenate + oxaloacetate ⇌ prephenate + L-aspartate  (cytosol)
   Genes: (UNPIN0046CG0300) or (UNPIN0213CG0260)

4. L-arogenate:2-oxoglutarate aminotransferase
   L-arogenate + 2-oxoglutarate ⇌ prephenate + L-glutamate  (cytosol)
   Genes: (UNPIN0046CG0300) or (UNPIN0213CG0260)

Genes: UNPIN1301CG0040, UNPIN0297CG0020, UNPIN0952CG0040, UNPIN0118CG0190, UNPIN0046CG0300, UNPIN0213CG0260